EIF5A hypusination in Leishmania major

Class: Protein modification. Proteins placed by automatic annotation (unreviewed entries).

Member: deoxyhypusine monooxygenase (EC 1.14.99.29). Genes: LMJF_26_1910 (Q4Q901)
  [eIF5A protein]-deoxyhypusine + AH2 + O2 = [eIF5A protein]-hypusine + A + H2O [RHEA:14101]
